Organism: Gossypium hirsutum
Source: MapMan bin assignment (PLAZA 5.0)

Genes assigned to this bin (4):
Gohir.A10G194500, Gohir.A10G194600, Gohir.D10G201600, Gohir.D10G201700

MapMan bin: Protein biosynthesis > translation elongation > eEF5 poly-P/G elongation factor activity > regulatory eEF5 hypusination > deoxyhypusine synthase
Identifier: 17.5.3.2.1
Parent bin: Protein biosynthesis > translation elongation > eEF5 poly-P/G elongation factor activity > regulatory eEF5 hypusination
